A KEGG organism pathway
Organism: Megasphaera elsdenii (Prokaryotes > Bacteria > other Bacillota > Megasphaera)
Derived from the reference map by orthology, which does not show that the pathway is active here.

Reaction sequence 1
(1) Acetyl-CoA <=> Acetyl phosphate. Acetyl-CoA + Orthophosphate <=> CoA + Acetyl phosphate (R00230, EC 2.3.1.8). Catalysed by phosphate acetyltransferase: MELS_0670, MELS_0889.
(2) Acetyl phosphate <=> Acetate. ATP + Acetate <=> ADP + Acetyl phosphate (R00315, EC 2.7.2.1). Catalysed by acetate kinase: MELS_2048.

Further reactions
  Pyruvate <=> Acetyl-CoA. 2 Reduced ferredoxin + Acetyl-CoA + CO2 + 2 H+ <=> 2 Oxidized ferredoxin + Pyruvate + CoA (R01196, EC 1.2.7.1). Catalysed by pyruvate-ferredoxin/flavodoxin oxidoreductase: MELS_0260, MELS_0987, MELS_2044.
  Pyruvate <=> Acetyl-CoA. Pyruvate + CoA + Oxidized flavodoxin <=> Acetyl-CoA + CO2 + Reduced flavodoxin (R10866, EC 1.2.8.1). Catalysed by pyruvate-ferredoxin/flavodoxin oxidoreductase: MELS_0260, MELS_0987, MELS_2044.
  Pyruvate <=> Phosphoenolpyruvate. ATP + Pyruvate + H2O <=> AMP + Phosphoenolpyruvate + Orthophosphate (R00199, EC 2.7.9.2). Catalysed by pyruvate, water dikinase: MELS_0031.
  Phosphoenolpyruvate => Pyruvate. ATP + Pyruvate <=> ADP + Phosphoenolpyruvate (R00200, EC 2.7.1.40). Catalysed by pyruvate kinase: MELS_0629, MELS_1340.
  Acetyl-CoA => Acetoacetyl-CoA. 2 Acetyl-CoA <=> CoA + Acetoacetyl-CoA (R00238, EC 2.3.1.9). Catalysed by acetyl-CoA C-acetyltransferase: MELS_1025, MELS_1026.
  (S)-Malate <=> Pyruvate. (S)-Malate + NAD+ <=> Pyruvate + CO2 + NADH + H+ (R00214, EC 1.1.1.38). Catalysed by malate dehydrogenase (oxaloacetate-decarboxylating): MELS_2159.
  Pyruvate => Oxaloacetate. ATP + Pyruvate + HCO3- <=> ADP + Orthophosphate + Oxaloacetate (R00344, EC 6.4.1.1). Catalysed by pyruvate carboxylase: MELS_0013.
  Acetyl-CoA <=> Acetate. Acetyl-CoA + Propanoate <=> Acetate + Propanoyl-CoA (R00928, EC 2.8.3.1). Catalysed by propionate CoA-transferase: MELS_0464.
  Acetyl-CoA => alpha-Isopropylmalate. alpha-Isopropylmalate + CoA <=> Acetyl-CoA + 3-Methyl-2-oxobutanoic acid + H2O (R01213, EC 2.3.3.13). Catalysed by 2-isopropylmalate synthase: MELS_1519.
  Oxaloacetate <=> Phosphoenolpyruvate. ATP + Oxaloacetate <=> ADP + Phosphoenolpyruvate + CO2 (R00341, EC 4.1.1.49). Catalysed by phosphoenolpyruvate carboxykinase (ATP): MELS_2056.
  Phosphoenolpyruvate => Pyruvate. Nucleoside triphosphate + Pyruvate <=> NDP + Phosphoenolpyruvate (R02320, EC 2.7.1.40). Catalysed by pyruvate kinase: MELS_0629, MELS_1340.
  Oxaloacetate => Pyruvate. Oxaloacetate + 2 Sodium cation <=> Pyruvate + CO2 + 2 Sodium cation (R12212, EC 7.2.4.2). Catalysed by oxaloacetate decarboxylase (Na+ extruding) subunit alpha: MELS_0064.
  (S)-Malate <=> Fumarate. (S)-Malate <=> Fumarate + H2O (R01082, EC 4.2.1.2). Catalysed by fumarate hydratase, class II: MELS_1632.
  (S)-Lactate <=> Pyruvate. (S)-Lactate + NAD+ <=> Pyruvate + NADH + H+ (R00703, EC 1.1.1.27). Catalysed by L-lactate dehydrogenase: MELS_1294.
  (S)-Lactate <=> (R)-Lactate (R01450, EC 5.1.2.1). Catalysed by lactate racemase: MELS_0101, MELS_0248, MELS_2220.
  Acetaldehyde <=> Acetate. Acetaldehyde + NAD+ + H2O <=> Acetate + NADH + H+ (R00710, EC 1.2.1.3). Catalysed by aldehyde dehydrogenase (NAD+): MELS_1156, MELS_2160.
  Ethanol <=> Acetaldehyde. Ethanol + NAD+ <=> Acetaldehyde + NADH + H+ (R00754, EC 1.1.1.1). Catalysed by alcohol dehydrogenase: MELS_0410.
  (R)-S-Lactoylglutathione => (R)-Lactate. (R)-S-Lactoylglutathione + H2O <=> Glutathione + (R)-Lactate (R01736, EC 3.1.2.6). Catalysed by hydroxyacylglutathione hydrolase: MELS_0346, MELS_1642, MELS_2039.
  (R)-S-Lactoylglutathione <=> Methylglyoxal. (R)-S-Lactoylglutathione <=> Glutathione + Methylglyoxal (R02530, EC 4.4.1.5). Catalysed by lactoylglutathione lyase: MELS_2003, MELS_2204.

Other genes on the map
  MELS_0742: coenzyme
  MELS_1130: coenzyme
  MELS_1631: coenzyme

Name of this pathway: Pyruvate metabolism - Megasphaera elsdenii
KEGG pathway med00620
Class: Metabolism > Carbohydrate metabolism

Modules complete in this genome
  Phosphate acetyltransferase-acetate kinase pathway, acetyl-CoA => acetate (M00579)
  Pyruvate oxidation, pyruvate => acetyl-CoA (M00307)
